Chromatin organisation > chromatin structure
Acer truncatum, MapMan bin assignment (PLAZA 5.0)

Identifier: 12.1
Parent bin: Chromatin organisation
Child terms with annotated genes: Chromatin organisation > chromatin structure > DNA wrapping (30); Chromatin organisation > chromatin structure > DNA bridging (3); Chromatin organisation > chromatin structure > DNA bending (13); Chromatin organisation > chromatin structure > structure modulation (2)

Chromatin organisation > chromatin structure > DNA wrapping (30):
Atru.chr1.3152, Atru.chr13.340, Atru.chr2.18, Atru.chr2.3156, Atru.chr2.641, Atru.chr2.949, Atru.chr3.1326, Atru.chr3.2542, Atru.chr3.2545, Atru.chr3.2549, Atru.chr3.2551, Atru.chr3.3496, Atru.chr3.3783, Atru.chr3.3784, Atru.chr3.3829, Atru.chr3.3832, Atru.chr3.3835, Atru.chr3.3840, Atru.chr3.778, Atru.chr4.2674, Atru.chr5.1304, Atru.chr5.1545, Atru.chr7.1251, Atru.chr8.1724, Atru.chr8.1734,
Atru.chr8.1931, Atru.chr8.1932, Atru.chr8.1941, Atru.chr8.885, Atru.chr9.1138

Chromatin organisation > chromatin structure > DNA bridging (3):
Atru.chr4.2231, Atru.chr5.1599, Atru.chr3.779

Chromatin organisation > chromatin structure > DNA bending (13):
Atru.chr1.2874, Atru.chr11.63, Atru.chr12.22, Atru.chr13.117, Atru.chr13.200, Atru.chr2.3895, Atru.chr2.763, Atru.chr3.135, Atru.chr4.1702, Atru.chr6.3176, Atru.chr8.2229, Atru.chr9.2030, Atru.chr9.2037

Chromatin organisation > chromatin structure > structure modulation (2):
Atru.chr2.3683, Atru.chr6.1858
